One subsystem of EMBL GEMs Nonomuraea candida NRRL B 24552, a genome-scale metabolic model of Nonomuraea candida NRRL B 24552: 4 reactions and 5 genes.
The model file names no subsystems; reactions are grouped by the subsystem or pathway that their identifiers have in BiGG, VMH, KEGG or MetaCyc, so a group may be only a fragment of its pathway.

1. D Fructose 1 phosphate D glyceraldehyde 3 phosphate lyase, EC 4.1.2.13
   D-Fructose 1-phosphate ⇌ Dihydroxyacetone phosphate + D-Glyceraldehyde  (cytosol)
   Genes: WP_043623598.1

2. Mannose 1 phosphate guanylyltransferase, EC 2.7.7.13
   GTP + H+ + D-Mannose 1-phosphate → GDP-D-mannose + Diphosphate  (cytosol)
   Genes: WP_043616972.1 or WP_043620696.1 or WP_043620735.1

3. L-rhamnose transport via proton symport
   H+ [extracellular space] + L-Rhamnose [extracellular space] → H+ [cytosol] + L-Rhamnose [cytosol]

4. D sorbitol dehydrogenase  D fructose producing, EC 1.1.1.15
   NAD+ + D-Sorbitol → D-Fructose + H+ + NADH  (cytosol)
   Genes: WP_043617176.1

Genes: WP_043623598.1, WP_043616972.1, WP_043620696.1, WP_043620735.1, WP_043617176.1

Subsystem: Fructose and mannose metabolism